Clusters of the STRING functional association network
Organism: Nelumbo nucifera

Kelch repeat F-box protein SAGL1-like, and Glycosyltransferase BC10-like: LOC104591443, LOC104588374, LOC104593128, LOC104600064, LOC104605903, LOC104608716
Lipase 3 N-terminal region, and Glycosyltransferase BC10-like: LOC104598881, LOC104598879, LOC104602574, LOC104609664, LOC104589004
Mostly uncharacterized, incl. HIT zinc finger, and Lipase-like: LOC104586230, LOC104585795, LOC104589148, LOC104589760, LOC104585690, LOC104585793, LOC104586012, LOC104588157, LOC104588510, LOC104593338, LOC104589349, LOC104589406, LOC104591976, LOC104593388, LOC104590513, LOC104593407, LOC104591591, LOC104595310, LOC104595511, LOC104592134, LOC104594791, LOC104593553, LOC104597515, LOC104598794, LOC104595482, LOC104596716, LOC104601265, LOC104600151, LOC104598154, LOC104599083, LOC104603158, LOC104599470, LOC104603110, LOC104602235, LOC104605198, LOC104605754, LOC104602118, LOC104602942, LOC104603061, LOC104603418, LOC104603767, LOC104605092, LOC104605195, LOC104607926, LOC104608342, LOC104610934, LOC104610954, LOC104608861, LOC104611786, LOC104612779, LOC104610697, LOC104610912, LOC104611455, LOC104612039, LOC104612776, LOC104591612, LOC104599909, LOC104610848, LOC109115728, LOC104612978
Mostly uncharacterized, incl. HIT zinc finger, and Lipase-like: LOC104586230, LOC104589148, LOC104585690, LOC104585793, LOC104588510, LOC104593338, LOC104589349, LOC104589406, LOC104591976, LOC104593388, LOC104590513, LOC104593407, LOC104591591, LOC104595310, LOC104595511, LOC104592134, LOC104594791, LOC104598794, LOC104595482, LOC104596716, LOC104601265, LOC104600151, LOC104598154, LOC104599083, LOC104603158, LOC104599470, LOC104605754, LOC104602118, LOC104602942, LOC104603061, LOC104603767, LOC104605092, LOC104607926, LOC104608342, LOC104610934, LOC104608861, LOC104611786, LOC104611455, LOC104612039, LOC104612776, LOC104591612, LOC104599909, LOC104610848, LOC104612978
Mixed, incl. Lipase-like, and Lipid transport: LOC104586230, LOC104585690, LOC104593338, LOC104589349, LOC104593388, LOC104593407, LOC104591591, LOC104595511, LOC104594791, LOC104595482, LOC104596716, LOC104600151, LOC104599083, LOC104603158, LOC104599470, LOC104605754, LOC104602118, LOC104602942, LOC104603061, LOC104603767, LOC104607926, LOC104608342, LOC104610934, LOC104608861, LOC104611786, LOC104612039, LOC104591612, LOC104599909, LOC104612978
Mixed, incl. Telomere length regulation protein, and 2-5 RNA ligase superfamily: LOC104589349, LOC104593407, LOC104595511, LOC104595482, LOC104596716, LOC104600151, LOC104603158, LOC104599470, LOC104603767, LOC104607926, LOC104608342, LOC104608861, LOC104612039, LOC104591612, LOC104599909, LOC104612978
Mixed, incl. Telomere length regulation protein, and UL92 family: LOC104589349, LOC104593407, LOC104595511, LOC104596716, LOC104603158, LOC104591612
Mixed, incl. 2-5 RNA ligase superfamily, and Methyltransferase domain: LOC104595482, LOC104599470, LOC104603767, LOC104607926, LOC104608861, LOC104612978
Mixed, incl. Lipid transport, and Protein FAM135: LOC104586230, LOC104593338, LOC104591591, LOC104594791, LOC104599083, LOC104605754, LOC104602118, LOC104602942, LOC104603061, LOC104610934, LOC104611786
Mixed, incl. Protein FAM135, and S-layer homology domain: LOC104586230, LOC104591591, LOC104599083, LOC104605754, LOC104603061, LOC104610934
Lipid transport, and NET domain superfamily: LOC104593338, LOC104594791, LOC104602118, LOC104602942, LOC104611786
Mixed, incl. HIT zinc finger, and Zinc finger CCHC domain-containing protein 10: LOC104589148, LOC104585793, LOC104588510, LOC104589406, LOC104591976, LOC104590513, LOC104595310, LOC104592134, LOC104598794, LOC104601265, LOC104598154, LOC104605092, LOC104611455, LOC104612776, LOC104610848
Mixed, incl. Zinc finger CCHC domain-containing protein 10, and LETM1/MDM38-like: LOC104585793, LOC104589406, LOC104590513, LOC104605092, LOC104612776
Mixed, incl. Neurogenesis, and HIT zinc finger: LOC104588510, LOC104591976, LOC104592134, LOC104598154, LOC104610848
Mixed, incl. DM13 domain, and Bromodomain, conserved site: LOC104585795, LOC104589760, LOC104586012, LOC104588157, LOC104593553, LOC104597515, LOC104603110, LOC104602235, LOC104605198, LOC104603418, LOC104605195, LOC104610954, LOC104612779, LOC104610697, LOC104610912, LOC109115728
Mixed, incl. DM13 domain, and Bromodomain, conserved site: LOC104585795, LOC104588157, LOC104593553, LOC104605198, LOC104603418, LOC104605195, LOC104610954, LOC104612779, LOC104610697, LOC104610912, LOC109115728
DM13 domain, and Bromodomain, conserved site: LOC104593553, LOC104603418, LOC104610954, LOC104612779, LOC104610697, LOC104610912
Mixed, incl. Ribosomal protein L18, and Heat shock protein DnaJ, cysteine-rich domain superfamily: LOC104590795, LOC104587713, LOC104587972, LOC104592429, LOC104589113, LOC104591611, LOC104594134, LOC104595559, LOC104595379, LOC104597519, LOC104597585, LOC104593590, LOC104601179, LOC104601514, LOC104601658, LOC104603229, LOC104602990, LOC104604763, LOC104605428, LOC104604044, LOC104605430, LOC104608166, LOC104611746, LOC104613098, LOC104609881, LOC104612132, rpl20, rpl32, rpl33
Mostly uncharacterized, incl. Ataxin-2 C-terminal region, and Domain of unknown function DUF569: LOC104587737, LOC104588082, LOC104589580, LOC104588982, LOC104587976, LOC104590105, LOC104592282, LOC104593232, LOC104592861, LOC104595256, LOC104593960, LOC104591751, LOC104592470, LOC104593071, LOC104596280, LOC104593959, LOC104597248, LOC104597939, LOC104598864, LOC104596536, LOC104597645, LOC104601855, LOC104598087, LOC104605128, LOC104601743, LOC104608885, LOC104605554, LOC104608044, LOC104608790, LOC104606220, LOC104610106, LOC104611194, LOC104607895, LOC104611971, LOC104612551, LOC104613486, LOC104609855, LOC104611117, LOC104611626, LOC104613465, LOC104606624, LOC104607595
Mixed, incl. Ataxin-2 C-terminal region, and Domain of unknown function DUF569: LOC104589580, LOC104588982, LOC104587976, LOC104590105, LOC104592282, LOC104593232, LOC104592861, LOC104595256, LOC104591751, LOC104592470, LOC104593071, LOC104596280, LOC104597248, LOC104598864, LOC104596536, LOC104597645, LOC104608885, LOC104608044, LOC104608790, LOC104610106, LOC104607895, LOC104611971, LOC104613486, LOC104609855, LOC104611117, LOC104611626, LOC104613465
Mixed, incl. Ataxin-2 C-terminal region, and Polyadenylate-binding protein-interacting protein 5/6: LOC104589580, LOC104588982, LOC104587976, LOC104590105, LOC104592282, LOC104593232, LOC104595256, LOC104593071, LOC104597248, LOC104598864, LOC104608885, LOC104610106, LOC104607895, LOC104613486, LOC104609855, LOC104611626, LOC104613465
Drought induced 19 protein (Di19), zinc-binding, and C2H2-type zinc-finger protein AZF1/2/3-like: LOC104588982, LOC104587976, LOC104590105, LOC104598864, LOC104611626
Mixed, incl. Ribosomal protein L18, and PSRP-3/Ycf65 superfamily: LOC104587972, LOC104589113, LOC104591611, LOC104594134, LOC104595559, LOC104597519, LOC104593590, LOC104601514, LOC104601658, LOC104603229, LOC104602990, LOC104604763, LOC104605428, LOC104604044, LOC104608166, LOC104611746, LOC104613098, LOC104609881, LOC104612132, rpl20, rpl32, rpl33
Polyadenylate-binding protein-interacting protein 5/6, and CID8-like protein, RNA recognition motif 1: LOC104592282, LOC104595256, LOC104608885, LOC104610106, LOC104613486, LOC104613465
Mixed, incl. PSRP-3/Ycf65 superfamily, and Ribosomal protein S21 superfamily: LOC104589113, LOC104591611, LOC104594134, LOC104597519, LOC104593590, LOC104601658, LOC104603229, LOC104602990, LOC104604763, LOC104605428, LOC104604044, LOC104608166, LOC104613098, LOC104612132, rpl20, rpl32, rpl33
IPT domain, and IQ domain-containing protein IQM: LOC104592861, LOC104591751, LOC104597645, LOC104608044, LOC104611117
Mixed, incl. Protein PSK SIMULATOR, and Basic helix-loop-helix (bHLH) transcription factors ALC-like, plant: LOC104587737, LOC104588082, LOC104593960, LOC104593959, LOC104597939, LOC104601855, LOC104598087, LOC104605128, LOC104601743, LOC104605554, LOC104606220, LOC104611194, LOC104612551, LOC104606624, LOC104607595
NAC domain: LOC104587737, LOC104597939, LOC104598087, LOC104606220, LOC104611194, LOC104612551
Mixed, incl. Ribosomal protein S6, plastid/chloroplast, and Plastid translation: LOC104589113, LOC104597519, LOC104593590, LOC104601658, LOC104603229, LOC104604763, LOC104605428, LOC104604044, LOC104608166, rpl20, rpl32, rpl33
Protein PSK SIMULATOR, and Lignin biosynthetic process: LOC104588082, LOC104593960, LOC104593959, LOC104605554, LOC104607595
Mixed, incl. Ribosomal protein L32p, and Plastid translation: LOC104589113, LOC104597519, LOC104593590, LOC104605428, rpl20, rpl32, rpl33
Mostly uncharacterized, incl. GTPase effector domain, and Reticulon: LOC104586009, LOC104586036, LOC104586966, LOC104588807, LOC104589845, LOC104589451, LOC104586025, LOC104586999, LOC104590744, LOC104591127, LOC104592274, LOC104593373, LOC104594113, LOC104598397, LOC104598236, LOC104595856, LOC104596236, LOC104598449, LOC104600133, LOC104600263, LOC104603309, LOC104603270, LOC104604445, LOC104606001, LOC104602204, LOC104607244, LOC104606476, LOC104605123, LOC104609098, LOC104609416, LOC104605967, LOC104609978, LOC104606505, LOC104610725, LOC104611567, LOC104612909, LOC104613064, LOC104601648, LOC104596633
Mostly uncharacterized, incl. GTPase effector domain, and Reticulon: LOC104586009, LOC104586036, LOC104586966, LOC104589451, LOC104586025, LOC104590744, LOC104591127, LOC104592274, LOC104593373, LOC104594113, LOC104598397, LOC104595856, LOC104596236, LOC104598449, LOC104600133, LOC104600263, LOC104603309, LOC104603270, LOC104604445, LOC104606001, LOC104602204, LOC104607244, LOC104605123, LOC104609098, LOC104609416, LOC104605967, LOC104609978, LOC104606505, LOC104610725, LOC104612909, LOC104613064, LOC104596633
Mostly uncharacterized, incl. ASX, DEUBAD domain, and Reticulon-like protein B17/18/21: LOC104586009, LOC104586036, LOC104586966, LOC104589451, LOC104592274, LOC104593373, LOC104594113, LOC104598397, LOC104595856, LOC104596236, LOC104598449, LOC104600263, LOC104603309, LOC104603270, LOC104604445, LOC104607244, LOC104605123, LOC104609098, LOC104609416, LOC104609978, LOC104606505, LOC104610725, LOC104596633
Mixed, incl. ASX, DEUBAD domain, and Protein PHOX1-4: LOC104586036, LOC104589451, LOC104592274, LOC104594113, LOC104598397, LOC104596236, LOC104598449, LOC104604445, LOC104605123, LOC104606505, LOC104610725
Mixed, incl. Protein PHOX1-4, and ASX, DEUBAD domain: LOC104586036, LOC104589451, LOC104592274, LOC104594113, LOC104596236, LOC104606505
Mixed, incl. Receptor-like serine/threonine-protein kinase At4g25390-like, and Zinc finger, UBP-type: LOC104586009, LOC104586966, LOC104595856, LOC104600263, LOC104603270, LOC104609098, LOC104609416, LOC104596633
Mixed, incl. Dynamin GTPase effector domain, and Dynamin central region: LOC104586025, LOC104591127, LOC104600133, LOC104606001, LOC104605967, LOC104612909, LOC104613064
Mixed, incl. Peroxin 13, and VID27 C-terminal WD40-like domain: LOC104589845, LOC104586999, LOC104598236, LOC104606476, LOC104611567, LOC104601648
Mixed, incl. Basal part of cell, and Protein ENHANCED DISEASE RESISTANCE 2-like: LOC104591834, LOC104589049, LOC104594924, LOC104602576, LOC104600101, LOC104602996, LOC104604458, LOC104602491, LOC104602997, LOC104603372, LOC104605190, LOC104605937, LOC104607065, LOC104607726, LOC104612938, LOC104588235, LOC104590509, LOC104605594, LOC104605968
